Aminoacyl-tRNA biosynthesis - Lactococcus sp. NH2-7C
KEGG pathway lacn00970
Organism: Lactococcus sp. NH2-7C (Prokaryotes > Bacteria > Bacilli > Lactococcus)
Genes are placed on KEGG's reference pathway by orthology. The organism may not use every step.
Only part of this genome's gene assignments is listed here.
Class: Genetic Information Processing > Translation

## Reactions
L-Tyrosine => L-Tyrosyl-tRNA(Tyr). ATP + L-Tyrosine + tRNA(Tyr) <=> AMP + Diphosphate + L-Tyrosyl-tRNA(Tyr) (R02918, EC 6.1.1.1). Catalysed by tyrosyl-tRNA synthetase: tyrS (QJV49_09580).
L-Alanine => L-Alanyl-tRNA. ATP + L-Alanine + tRNA(Ala) <=> AMP + Diphosphate + L-Alanyl-tRNA (R03038, EC 6.1.1.7). Catalysed by alanyl-tRNA synthetase: alaS (QJV49_03625).
L-Arginine => L-Arginyl-tRNA(Arg). ATP + L-Arginine + tRNA(Arg) <=> AMP + Diphosphate + L-Arginyl-tRNA(Arg) (R03646, EC 6.1.1.19). Catalysed by arginyl-tRNA synthetase: argS (QJV49_06045).
L-Asparagine => L-Asparaginyl-tRNA(Asn). ATP + L-Asparagine + tRNA(Asn) <=> AMP + Diphosphate + L-Asparaginyl-tRNA(Asn) (R03648, EC 6.1.1.22). Catalysed by asparaginyl-tRNA synthetase: asnS (QJV49_04275).
L-Asparaginyl-tRNA(Asn) => L-Aspartyl-tRNA(Asn). L-Asparaginyl-tRNA(Asn) + L-Glutamate + Orthophosphate + ADP <=> L-Aspartyl-tRNA(Asn) + L-Glutamine + ATP + H2O (R04212, EC 6.3.5.6). Catalysed by aspartyl-tRNA(Asn)/glutamyl-tRNA(Gln) amidotransferase subunit A: gatA (QJV49_08145); aspartyl-tRNA(Asn)/glutamyl-tRNA(Gln) amidotransferase subunit B: gatB (QJV49_08150); aspartyl-tRNA(Asn)/glutamyl-tRNA(Gln) amidotransferase subunit C: gatC (QJV49_08140).
L-Cysteine => L-Cysteinyl-tRNA(Cys). ATP + L-Cysteine + tRNA(Cys) <=> AMP + Diphosphate + L-Cysteinyl-tRNA(Cys) (R03650, EC 6.1.1.16). Catalysed by cysteinyl-tRNA synthetase: cysS (QJV49_04630).
L-Glutamate => L-Glutamyl-tRNA(Gln). ATP + L-Glutamate + tRNA(Gln) <=> AMP + Diphosphate + L-Glutamyl-tRNA(Gln) (R03651, EC 6.1.1.24). Catalysed by nondiscriminating glutamyl-tRNA synthetase: gltX (QJV49_06115).
Glutaminyl-tRNA => L-Glutamyl-tRNA(Gln). Glutaminyl-tRNA + L-Glutamate + Orthophosphate + ADP <=> L-Glutamyl-tRNA(Gln) + L-Glutamine + ATP + H2O (R03905, EC 6.3.5.7). Catalysed by aspartyl-tRNA(Asn)/glutamyl-tRNA(Gln) amidotransferase subunit A: gatA; aspartyl-tRNA(Asn)/glutamyl-tRNA(Gln) amidotransferase subunit B: gatB; aspartyl-tRNA(Asn)/glutamyl-tRNA(Gln) amidotransferase subunit C: gatC.
Glycine => Glycyl-tRNA(Gly). ATP + Glycine + tRNA(Gly) <=> AMP + Diphosphate + Glycyl-tRNA(Gly) (R03654, EC 6.1.1.14). Catalysed by glycyl-tRNA synthetase alpha chain: glyQ (QJV49_00290); glycyl-tRNA synthetase beta chain: glyS (QJV49_00295).
L-Histidine => L-Histidyl-tRNA(His). ATP + L-Histidine + tRNA(His) <=> AMP + Diphosphate + L-Histidyl-tRNA(His) (R03655, EC 6.1.1.21). Catalysed by histidyl-tRNA synthetase: hisS (QJV49_05505).
L-Isoleucine => L-Isoleucyl-tRNA(Ile). ATP + L-Isoleucine + tRNA(Ile) <=> AMP + Diphosphate + L-Isoleucyl-tRNA(Ile) (R03656, EC 6.1.1.5). Catalysed by isoleucyl-tRNA synthetase: ileS (QJV49_04695).
L-Leucine => L-Leucyl-tRNA. ATP + L-Leucine + tRNA(Leu) <=> AMP + Diphosphate + L-Leucyl-tRNA (R03657, EC 6.1.1.4). Catalysed by leucyl-tRNA synthetase: leuS (QJV49_11760).
L-Lysine => L-Lysyl-tRNA. ATP + L-Lysine + tRNA(Lys) <=> AMP + Diphosphate + L-Lysyl-tRNA (R03658, EC 6.1.1.6). Catalysed by lysyl-tRNA synthetase, class II: lysS (QJV49_09300).
L-Methionine => L-Methionyl-tRNA. ATP + L-Methionine + tRNA(Met) <=> AMP + Diphosphate + L-Methionyl-tRNA (R03659, EC 6.1.1.10). Catalysed by methionyl-tRNA synthetase: metG (QJV49_11650).
L-Methionyl-tRNA + 10-Formyltetrahydrofolate <=> Tetrahydrofolate + N-Formylmethionyl-tRNA (R03940, EC 2.1.2.9). Catalysed by methionyl-tRNA formyltransferase: fmt (QJV49_05165).
L-Phenylalanine => L-Phenylalanyl-tRNA(Phe). ATP + L-Phenylalanine + tRNA(Phe) <=> AMP + Diphosphate + L-Phenylalanyl-tRNA(Phe) (R03660, EC 6.1.1.20). Catalysed by phenylalanyl-tRNA synthetase alpha chain: pheS (QJV49_05410); phenylalanyl-tRNA synthetase beta chain: pheT (QJV49_05405).
L-Proline => L-Prolyl-tRNA(Pro). ATP + L-Proline + tRNA(Pro) <=> AMP + Diphosphate + L-Prolyl-tRNA(Pro) (R03661, EC 6.1.1.15). Catalysed by prolyl-tRNA synthetase: QJV49_06455.
L-Serine => L-Seryl-tRNA(Ser). ATP + L-Serine + tRNA(Ser) <=> AMP + Diphosphate + L-Seryl-tRNA(Ser) (R03662, EC 6.1.1.11). Catalysed by seryl-tRNA synthetase: serS (QJV49_03535).
L-Threonine => L-Threonyl-tRNA(Thr). ATP + L-Threonine + tRNA(Thr) <=> AMP + Diphosphate + L-Threonyl-tRNA(Thr) (R03663, EC 6.1.1.3). Catalysed by threonyl-tRNA synthetase: thrS (QJV49_05310).
L-Tryptophan => L-Tryptophanyl-tRNA(Trp). ATP + L-Tryptophan + tRNA(Trp) <=> AMP + Diphosphate + L-Tryptophanyl-tRNA(Trp) (R03664, EC 6.1.1.2). Catalysed by tryptophanyl-tRNA synthetase: trpS (QJV49_07600).
L-Aspartate => L-Aspartyl-tRNA(Asp). tRNA(Asp) + L-Aspartate + ATP <=> L-Aspartyl-tRNA(Asp) + Diphosphate + AMP (R05577, EC 6.1.1.12). Catalysed by aspartyl-tRNA synthetase: aspS (QJV49_05495).
L-Glutamate => L-Glutamyl-tRNA(Glu). tRNA(Glu) + L-Glutamate + ATP <=> L-Glutamyl-tRNA(Glu) + Diphosphate + AMP (R05578, EC 6.1.1.24). Catalysed by nondiscriminating glutamyl-tRNA synthetase: gltX.
L-Serine => L-Seryl-tRNA(Sec). ATP + L-Serine + tRNA(Sec) <=> AMP + Diphosphate + L-Seryl-tRNA(Sec) (R08218, EC 6.1.1.11). Catalysed by seryl-tRNA synthetase: serS.

## Other genes on the map
QJV49_10635: tRNA-Arg [K14219]
QJV49_05275: tRNA-Asp [K14221]
